Autophagy

Organism: Saccharomyces cerevisiae
Source: Reactome R-SCE-9612973; GO: autophagy (GO:0006914)

Inferred computationally, by protein orthology, from the curated human pathway; names of forms and residue numbers follow that pathway's proteins.

Sub-pathways:
- Macroautophagy

PMID: 23725295, 24296784

Genes (sub-pathways included) (46): ATG1, ATG11, ATG12, ATG13, ATG18, ATG21, ATG3, ATG4, ATG5, ATG7, ATG8, ATG9, CKA1, CKA2, CKB1, CRP1, DID4, FUN14, GAL83, HEL1, HSV2, KIN1, KIN2, MDG1, MEC1, MMS2, PEX5, POR1, POR2, SIP1, SIP2, SNF1, SNF4, SNF7, TEL1, TOM20, UBC13, UBP1, VPS15, VPS20, VPS24, VPS30, VPS34, VPS38, YMR1, YPL150W